# Non-Stat, Jak dependent pathway

Organism: Heterocephalus glaber
Source: Rat Genome Database Pathway Ontology annotations
Evidence codes: ISO sequence orthology

Those pathways dependent on activation by JAK kinases but independent of Stat proteins.

Genes annotated directly (2):
- Jak1 (Janus kinase 1): ISO PMID:12884916
- Tyk2 (tyrosine kinase 2): ISO PMID:12884916

Identifier: PW:0000368
Parent terms: is a tyrosine-specific protein kinase mediated signaling pathway
